# Pantothenate and CoA biosynthesis - Paenibacillus glycanilyticus DQ-1
KEGG pathway pgly00770
Organism: Paenibacillus glycanilyticus DQ-1
The steps and any description are KEGG's general ones. This genome's genes are matched to them by orthology.
Only part of this genome's gene assignments is listed here.
Class: Metabolism > Metabolism of cofactors and vitamins

## Reactions
- Pantetheine 4'-phosphate <=> Dephospho-CoA. ATP + Pantetheine 4'-phosphate <=> Diphosphate + Dephospho-CoA (R03035, EC 2.7.7.3). Catalysed by pantetheine-phosphate adenylyltransferase: coaD (ACR9FF_17390).
- L-Aspartate => beta-Alanine. L-Aspartate <=> beta-Alanine + CO2 (R00489, EC 4.1.1.11). Catalysed by aspartate 1-decarboxylase: panD (ACR9FF_12035).
- Pyruvate => (S)-2-Acetolactate. (S)-2-Acetolactate + CO2 <=> 2 Pyruvate (R00226, EC 2.2.1.6). Catalysed by acetolactate synthase I/III small subunit: ilvN (ACR9FF_06860), ilvN (ACR9FF_14450).
